A KEGG organism pathway
Organism: Leifsonia shinshuensis (Prokaryotes > Bacteria > Actinomycetota > Leifsonia)
Derived from the reference map by orthology, which does not show that the pathway is active here.
Only part of this genome's gene assignments is listed here.

[Reaction sequence 1]
Step 1: D-Glucose 1-phosphate => dTDP-glucose. dTTP + D-Glucose 1-phosphate <=> Diphosphate + dTDP-glucose (R02328, EC 2.7.7.24). Catalysed by glucose-1-phosphate thymidylyltransferase: rfbA (F1C12_08100).
Step 2: dTDP-glucose => dTDP-4-oxo-6-deoxy-D-glucose. dTDP-glucose <=> dTDP-4-oxo-6-deoxy-D-glucose + H2O (R06513, EC 4.2.1.46). Catalysed by dTDP-glucose 4,6-dehydratase: rfbB (F1C12_08110).
Step 3: dTDP-4-oxo-6-deoxy-D-glucose <=> dTDP-4-dehydro-beta-L-rhamnose (R06514, EC 5.1.3.13). Catalysed by dTDP-4-dehydrorhamnose 3,5-epimerase: F1C12_08105.
Step 4: dTDP-4-dehydro-beta-L-rhamnose => dTDP-L-rhamnose. dTDP-L-rhamnose + NADP+ <=> dTDP-4-dehydro-beta-L-rhamnose + NADPH + H+ (R02777, EC 1.1.1.133). Catalysed by dTDP-4-dehydrorhamnose reductase: rfbD (F1C12_08115).

[Further reactions]
D-Glucose 1-phosphate <=> D-Glucose 6-phosphate (R08639, EC 5.4.2.2). Catalysed by phosphoglucomutase: F1C12_13190.
1D-myo-Inositol 3-phosphate => myo-Inositol. 1D-myo-Inositol 3-phosphate + H2O <=> myo-Inositol + Orthophosphate (R01187, EC 3.1.3.25). Catalysed by myo-inositol-1(or 4)-monophosphatase: F1C12_11015, F1C12_11155.
myo-Inositol => 2,4,6/3,5-Pentahydroxycyclohexanone. myo-Inositol + NAD+ <=> 2,4,6/3,5-Pentahydroxycyclohexanone + NADH + H+ (R01183, EC 1.1.1.18). Catalysed by myo-inositol 2-dehydrogenase / D-chiro-inositol 1-dehydrogenase: F1C12_11330, F1C12_11765, F1C12_12400.
D-Glucose => D-Glucose 6-phosphate. ATP + D-Glucose <=> ADP + D-Glucose 6-phosphate (R00299, EC 2.7.1.2). Catalysed by glucokinase: F1C12_06310; glucokinase: F1C12_01295, F1C12_09250, F1C12_11370, F1C12_12380, F1C12_12440, F1C12_19980, F1C12_20025.

This pathway is Streptomycin biosynthesis - Leifsonia shinshuensis.
KEGG pathway lse00521
Class: Metabolism > Biosynthesis of other secondary metabolites

[Modules complete in this genome]
dTDP-L-Rha biosynthesis, Glc-1P => dTDP-L-Rha (M00793)
